Lipopolysaccharide biosynthesis in Mesocricetibacter intestinalis

Class: Bacterial outer membrane biogenesis. Proteins placed by automatic annotation (unreviewed entries).

Member: acyl-Kdo2-lipid IVA acyltransferase (EC 2.3.1.243). Genes: lpxM (EDC45_1635, A0A4V3D9N4)
  an alpha-Kdo-(2->4)-alpha-Kdo-(2->6)-(acyl)-lipid IVA + a fatty acyl-[ACP] = an alpha-Kdo-(2->4)-alpha-Kdo-(2->6)-lipid A + holo-[ACP] [RHEA:69400]
